2-deoxy-D-ribose 1-phosphate degradation in Deinococcus psychrotolerans

Class: Carbohydrate degradation. Proteins placed by automatic annotation (unreviewed entries).

Sub-pathway: D-glyceraldehyde 3-phosphate and acetaldehyde from 2-deoxy-alpha-D-ribose 1-phosphate
Step 2 of 2: deoxyribose-phosphate aldolase (EC 4.1.2.4). Genes: deoC (EHF33_04100, A0A3G8YAT4)
  2-deoxy-D-ribose 5-phosphate = D-glyceraldehyde 3-phosphate + acetaldehyde [RHEA:12821]
